Organism: Lederbergia galactosidilytica. Proteins placed by automatic annotation (unreviewed entries).

Sub-pathway: XMP from IMP
Step 1 of 1: IMP dehydrogenase (EC 1.1.1.205). Genes: guaB (ABB05_09515, A0A177ZWD8)
  IMP + NAD(+) + H2O = XMP + NADH + H(+) [RHEA:11708]

Pathway: XMP biosynthesis via de novo pathway (purine metabolism) in Lederbergia galactosidilytica.
